# beta-Alanine metabolism - Cheilinus undulatus (humphead wrasse)
KEGG pathway cud00410
Organism: Cheilinus undulatus (humphead wrasse) (Eukaryotes > Animals > Fishes > other Teleostei)
The steps and any description are KEGG's general ones. This genome's genes are matched to them by orthology.
Class: Metabolism > Metabolism of other amino acids

Malonate semialdehyde pathway, propanoyl-CoA => acetyl-CoA (module M00013, partly present):
1. Propanoyl-CoA <=> Propenoyl-CoA. Electron-transferring flavoprotein + Propanoyl-CoA <=> Reduced electron-transferring flavoprotein + Propenoyl-CoA (R04432, EC 1.3.8.1). Catalysed by butyryl-CoA dehydrogenase: acads (121524672). Alternatively: Propanoyl-CoA + Oxygen <=> Propenoyl-CoA + Hydrogen peroxide (R12356, EC 1.3.3.6). Catalysed by acyl-CoA oxidase: acox3 (121506640), acox1 (121508087).
2. Propenoyl-CoA <=> 3-Hydroxypropionyl-CoA. 3-Hydroxypropionyl-CoA <=> Propenoyl-CoA + H2O (R03045, EC 4.2.1.17). Catalysed by enoyl-CoA hydratase: echs1 (121511393); enoyl-CoA hydratase / 3-hydroxyacyl-CoA dehydrogenase / 3,2-trans-enoyl-CoA isomerase: ehhadh (121522181); enoyl-CoA hydratase / long-chain 3-hydroxyacyl-CoA dehydrogenase: hadhab (121526460), hadhaa (121521089).
3. 3-Hydroxypropionyl-CoA <=> 3-Hydroxypropanoate. 3-Hydroxypropanoate + CoA <=> 3-Hydroxypropionyl-CoA + H2O (R03158, EC 3.1.2.4). Catalysed by 3-hydroxyisobutyryl-CoA hydrolase: hibch (121523117).
4. 3-Hydroxypropanoate <=> 3-Oxopropanoate. Reaction R01608. No gene is listed for this step.
5. 3-Oxopropanoate => Acetyl-CoA. 3-Oxopropanoate + CoA + NAD+ <=> Acetyl-CoA + CO2 + NADH + H+ (R00705, EC 1.2.1.18, 1.2.1.27). Catalysed by malonate-semialdehyde dehydrogenase (acetylating) / methylmalonate-semialdehyde dehydrogenase: aldh6a1 (121526240), 121521936. Alternatively: 3-Oxopropanoate + CoA + NADP+ <=> Acetyl-CoA + CO2 + NADPH + H+ (R00706, EC 1.2.1.18). Catalysed by malonate-semialdehyde dehydrogenase (acetylating) / methylmalonate-semialdehyde dehydrogenase: aldh6a1, 121521936.

Further reactions:
- beta-Alanine <=> 3-Oxopropanoate. beta-Alanine + 2-Oxoglutarate <=> 3-Oxopropanoate + L-Glutamate (R00908, EC 2.6.1.19). Catalysed by 4-aminobutyrate aminotransferase / (S)-3-amino-2-methylpropionate transaminase: abat (121529443).
- Carnosine => beta-Alanine + L-Histidine. Carnosine + H2O <=> beta-Alanine + L-Histidine (R01166, EC 3.4.13.18). Catalysed by cytosolic nonspecific dipeptidase: cndp2 (121523195).
- L-Aspartate => beta-Alanine. L-Aspartate <=> beta-Alanine + CO2 (R00489, EC 4.1.1.15). Catalysed by glutamate decarboxylase: 121519843, 121519991, gad2 (121527274), 121523071.
- Malonyl-CoA => Acetyl-CoA. Malonyl-CoA <=> Acetyl-CoA + CO2 (R00233, EC 4.1.1.9). Catalysed by malonyl-CoA decarboxylase: mlycd (121514899).
- 5,6-Dihydrouracil <=> 3-Ureidopropionate. 5,6-Dihydrouracil + H2O <=> 3-Ureidopropionate (R02269, EC 3.5.2.2). Catalysed by dihydropyrimidinase: dpys (121514335).
- 3-Ureidopropionate <=> beta-Alanine. 3-Ureidopropionate + H2O <=> beta-Alanine + CO2 + Ammonia (R00905, EC 3.5.1.6). Catalysed by beta-ureidopropionase: upb1 (121509925).
- Spermine => Spermidine + 3-Aminopropanal. Spermine + Oxygen + H2O <=> Spermidine + 3-Aminopropanal + Hydrogen peroxide (R09076, EC 1.5.3.16). Catalysed by spermine oxidase: smox (121508479).
- 3-Aminopropanal => beta-Alanine. 3-Aminopropanal + NAD+ + H2O <=> beta-Alanine + NADH + H+ (R00904, EC 1.2.1.3, 1.2.1.5). Catalysed by aldehyde dehydrogenase (NAD+): aldh16a1 (121503448), 121518780, 121518974, 121513596, 121527347, 121522990; aldehyde dehydrogenase (NAD(P)+): aldh3b4 (121510504), aldh3b1 (121529032); aldehyde dehydrogenase family 9 member A1: aldh9a1a.1 (121512793), aldh9a1b (121520033); aldehyde dehydrogenase family 7 member A1: aldh7a1 (121512782).
- 4-Aminobutyraldehyde => 4-Aminobutanoate. 4-Aminobutyraldehyde + NAD+ + H2O <=> 4-Aminobutanoate + NADH + H+ (R02549, EC 1.2.1.3). Catalysed by aldehyde dehydrogenase (NAD+): aldh16a1, 121518780, 121518974, 121513596, 121527347, 121522990; aldehyde dehydrogenase family 9 member A1: aldh9a1a.1, aldh9a1b; aldehyde dehydrogenase family 7 member A1: aldh7a1.
- 1,3-Diaminopropane => 3-Aminopropanal. 1,3-Diaminopropane + Oxygen + H2O <=> 3-Aminopropanal + Ammonia + Hydrogen peroxide (R03139, EC 1.4.3.21). Catalysed by primary-amine oxidase: 121512262, 121512263, 121503615, 121503616, 121529602.

Compounds on the reference map, across all species:
Acetyl-CoA; L-Aspartate; Malonyl-CoA; beta-Alanine; Propanoyl-CoA; Uracil; L-Histidine; 3-Oxopropanoate; Spermidine; 4-Aminobutanoate; Malonate; Carnosine; 5,6-Dihydrouracil; 4-Aminobutyraldehyde; Spermine; Propynoate; Pantothenate; Propenoyl-CoA; 1,3-Diaminopropane; 3-Hydroxypropanoate; N-Acetyl-beta-alanine; beta-Alanyl-N(pi)-methyl-L-histidine; beta-Alanyl-CoA; 3-Ureidopropionate; D-4'-Phosphopantothenate; Quinolinate; beta-Alanyl-L-arginine; beta-Alanyl-L-lysine; 3-Aminopropanal; 3-Hydroxypropionyl-CoA; beta-Nitropropanoate; 3-Aminopropiononitrile

Related pathways:
- Fatty acid biosynthesis; Pyrimidine metabolism; Alanine, aspartate and glutamate metabolism; Arginine and proline metabolism; Propanoate metabolism; Pantothenate and CoA biosynthesis
